EMBL GEMs Agarivorans gilvus WH0801: Xylan Metabolism
Organism: Agarivorans gilvus WH0801
4 reactions and 3 genes.
The model file names no subsystems; reactions are grouped by the subsystem or pathway that their identifiers have in BiGG, VMH, KEGG or MetaCyc, so a group may be only a fragment of its pathway.

1. Xylanase (endo-acting) (extracellular)
   H2O + Xylan (12 backbone units, 3 glcur side chain) → Xylan (4 backbone units, 1 glcur side chain) + Xylan (8 backbone units, 2 glcur side chain)  (extracellular space)
   Genes: WP_055734285.1

2. Xylanase (endo-acting) (extracellular)
   H2O + Xylan (8 backbone units, 2 glcur side chain) → 2 Xylan (4 backbone units, 1 glcur side chain)  (extracellular space)
   Genes: WP_055734285.1

3. Exo-xylosidase
   2 H2O + Xylotriose ⇌ 3 D-Xylose  (cytosol)
   Genes: WP_055733049.1 or WP_055734571.1

4. Exo-xylosidase
   H2O + Xylobiose ⇌ 2 D-Xylose  (cytosol)
   Genes: WP_055733049.1 or WP_055734571.1